Coenzyme metabolism > prenylquinone biosynthesis > accessory protein activities > ABC1-type kinase (COQ8)
Petunia axillaris, MapMan bin assignment (PLAZA 5.0)

Identifier: 7.8.5.2
Parent bin: Coenzyme metabolism > prenylquinone biosynthesis > accessory protein activities

Genes assigned to this bin (1):
- Peaxi162Scf00309g00620
